Protein lipoylation via endogenous pathway in Dyadobacter soli

Class: Protein modification. Proteins placed by automatic annotation (unreviewed entries).

Sub-pathway: protein N(6)-(lipoyl)lysine from octanoyl-[acyl-carrier-protein]
Step 1 of 2: lipoyl(octanoyl) transferase (EC 2.3.1.181). Genes: lipB (SAMN04487996_10685, A0A1G7EJ31)
  octanoyl-[ACP] + L-lysyl-[protein] = N(6)-octanoyl-L-lysyl-[protein] + holo-[ACP] + H(+) [RHEA:17665]
Step 2 of 2: lipoyl synthase (EC 2.8.1.8). Genes: lipA (SAMN04487996_12466, A0A1G7XNU7)
  [[Fe-S] cluster scaffold protein carrying a second [4Fe-4S](2+) cluster] + N(6)-octanoyl-L-lysyl-[protein] + 2 oxidized [2Fe-2S]-[ferredoxin] + 2 S-adenosyl-L-methionine + 4 H(+) = [[Fe-S] cluster scaffold protein] + N(6)-[(R)-dihydrolipoyl]-L-lysyl-[protein] + 4 Fe(3+) + 2 hydrogen sulfide + 2 5'-deoxyadenosine + 2 L-methionine + 2 reduced [2Fe-2S]-[ferredoxin] [RHEA:16585]
